A KEGG organism pathway
Organism: Oncorhynchus clarkii lewisi (westslope cutthroat trout) (Eukaryotes > Animals > Fishes > other Teleostei)
Genes are placed on KEGG's reference pathway by orthology. The organism may not use every step.

Reactions
  1D-myo-Inositol 3-phosphate => myo-Inositol. 1D-myo-Inositol 3-phosphate + H2O <=> myo-Inositol + Orthophosphate (R01187, EC 3.1.3.25). Catalysed by myo-inositol-1(or 4)-monophosphatase: 139367034, impa1 (139377220), 139420496.
  myo-Inositol + CDP-diacylglycerol => 1-Phosphatidyl-D-myo-inositol. CDP-diacylglycerol + myo-Inositol <=> CMP + 1-Phosphatidyl-D-myo-inositol (R01802, EC 2.7.8.11). Catalysed by CDP-diacylglycerol--inositol 3-phosphatidyltransferase: cdipt (139420997).
  1-Phosphatidyl-D-myo-inositol => 1,2-Diacyl-sn-glycerol + Inositol 1-phosphate. 1-Phosphatidyl-D-myo-inositol + H2O <=> Inositol 1-phosphate + 1,2-Diacyl-sn-glycerol (R03332, EC 3.1.4.11). Catalysed by phosphatidylinositol phospholipase C, gamma-1: plcg1 (139367364), 139398197, 139398613, 139409434; phosphatidylinositol phospholipase C, delta: 139364631, plcd1a (139366863), plcd3b (139368244), plcd4b (139380374), 139387509, 139396676, 139414164, 139420113, 139421127; phosphatidylinositol phospholipase C, beta: 139374245, 139378789, 139383571, 139383852, 139399621, 139407292, 139407293, 139415358, 139415359, 139415807; phosphatidylinositol phospholipase C, gamma-2: plcg2 (139391117); phosphatidylinositol phospholipase C, epsilon: plce1 (139367988), 139377121, 139381258, 139413086; phosphatidylinositol phospholipase C, zeta: 139383167.
  Inositol 1-phosphate => myo-Inositol. Inositol 1-phosphate + H2O <=> myo-Inositol + Orthophosphate (R01185, EC 3.1.3.25). Catalysed by myo-inositol-1(or 4)-monophosphatase: 139367034, impa1, 139420496.
  1,2-Diacyl-sn-glycerol => Phosphatidate. ATP + 1,2-Diacyl-sn-glycerol <=> ADP + Phosphatidate (R02240, EC 2.7.1.107). Catalysed by diacylglycerol kinase (ATP): 139366213, 139368531, 139368626, 139370484, 139370942, 139378706, 139378798, 139380534, dgkb (139380681), 139380858, 139385015, 139390783, 139392645, dgkd (139393149), 139405494, 139405897, dgkg (139406072), 139411319, 139416705, 139417088, 139424666.
  Phosphatidate => CDP-diacylglycerol. CTP + Phosphatidate <=> Diphosphate + CDP-diacylglycerol (R01799, EC 2.7.7.41). Catalysed by phosphatidate cytidylyltransferase: cds1 (139389675), 139389734, 139396370, 139399215, 139411080, 139411820.
  1-Phosphatidyl-D-myo-inositol => 1-Phosphatidyl-1D-myo-inositol 4-phosphate. ATP + 1-Phosphatidyl-D-myo-inositol <=> ADP + 1-Phosphatidyl-1D-myo-inositol 4-phosphate (R03361, EC 2.7.1.67). Catalysed by phosphatidylinositol 4-kinase A: 139408824, 139422834; phosphatidylinositol 4-kinase type 2: 139376900, 139381880, 139394142, pi4k2b (139394222), 139394556, 139402219, 139419349, 139423673; phosphatidylinositol 4-kinase B: 139373495, 139392125, 139404837, 139404845, 139420214.
  1-Phosphatidyl-1D-myo-inositol 4-phosphate => 1-Phosphatidyl-D-myo-inositol 4,5-bisphosphate. ATP + 1-Phosphatidyl-1D-myo-inositol 4-phosphate <=> ADP + 1-Phosphatidyl-D-myo-inositol 4,5-bisphosphate (R03469, EC 2.7.1.68). Catalysed by 1-phosphatidylinositol-4-phosphate 5-kinase: 139373297, 139376279, 139380279, 139386688, 139387986, 139388163, 139389317, pip5k1ba (139408605), 139409135, 139411015, 139420777.
  1-Phosphatidyl-D-myo-inositol 4,5-bisphosphate => D-myo-Inositol 1,4,5-trisphosphate + 1,2-Diacyl-sn-glycerol. 1-Phosphatidyl-D-myo-inositol 4,5-bisphosphate + H2O <=> D-myo-Inositol 1,4,5-trisphosphate + 1,2-Diacyl-sn-glycerol (R03435, EC 3.1.4.11). Catalysed by phosphatidylinositol phospholipase C, gamma-1: plcg1, 139398197, 139398613, 139409434; phosphatidylinositol phospholipase C, delta: 139364631, plcd1a, plcd3b, plcd4b, 139387509, 139396676, 139414164, 139420113, 139421127; phosphatidylinositol phospholipase C, beta: 139374245, 139378789, 139383571, 139383852, 139399621, 139407292, 139407293, 139415358, 139415359, 139415807; phosphatidylinositol phospholipase C, gamma-2: plcg2; phosphatidylinositol phospholipase C, epsilon: plce1, 139377121, 139381258, 139413086; phosphatidylinositol phospholipase C, zeta: 139383167.
  D-myo-Inositol 1,4,5-trisphosphate => 1D-myo-Inositol 1,4-bisphosphate. D-myo-Inositol 1,4,5-trisphosphate + H2O <=> 1D-myo-Inositol 1,4-bisphosphate + Orthophosphate (R03394, EC 3.1.3.56). Catalysed by inositol polyphosphate 5-phosphatase INPP5A: inpp5a (139381922), 139389457, 139410210, 139410914.
  1D-myo-Inositol 1,4-bisphosphate => myo-Inositol 4-phosphate. 1D-myo-Inositol 1,3,4-trisphosphate + H2O <=> D-myo-Inositol 3,4-bisphosphate + Orthophosphate (R03427, EC 3.1.3.57). Catalysed by inositol polyphosphate 1-phosphatase: 139370954.
  myo-Inositol 4-phosphate => myo-Inositol. myo-Inositol 4-phosphate + H2O <=> myo-Inositol + Orthophosphate (R01186, EC 3.1.3.25). Catalysed by myo-inositol-1(or 4)-monophosphatase: 139367034, impa1, 139420496.
  D-myo-Inositol 1,4,5-trisphosphate => 1D-myo-Inositol 1,3,4,5-tetrakisphosphate. ATP + D-myo-Inositol 1,4,5-trisphosphate <=> ADP + 1D-myo-Inositol 1,3,4,5-tetrakisphosphate (R03433, EC 2.7.1.127). Catalysed by 1D-myo-inositol-triphosphate 3-kinase: itpka (139375340), 139382897, 139383450, 139386156, itpkb (139407146), 139415157, 139418396, 139421959.
  1D-myo-Inositol 1,3,4,5-tetrakisphosphate => 1D-myo-Inositol 1,3,4-trisphosphate. 1D-myo-Inositol 1,3,4,5-tetrakisphosphate + H2O <=> 1D-myo-Inositol 1,3,4-trisphosphate + Orthophosphate (R03430, EC 3.1.3.56). Catalysed by inositol polyphosphate 5-phosphatase INPP5A: inpp5a, 139389457, 139410210, 139410914.
  1D-myo-Inositol 1,3,4-trisphosphate => D-myo-Inositol 3,4-bisphosphate. 1D-myo-Inositol 1,4-bisphosphate + H2O <=> myo-Inositol 4-phosphate + Orthophosphate (R03393, EC 3.1.3.57). Catalysed by inositol polyphosphate 1-phosphatase: 139370954.
  1D-myo-Inositol 1,3,4-trisphosphate => 1D-myo-Inositol 1,3,4,6-tetrakisphosphate. ATP + 1D-myo-Inositol 1,3,4-trisphosphate <=> ADP + 1D-myo-Inositol 1,3,4,6-tetrakisphosphate (R03429, EC 2.7.1.159). Catalysed by inositol-1,3,4-trisphosphate 5/6-kinase / inositol-tetrakisphosphate 1-kinase: 139375182, 139383348, 139385414, itpk1a (139415244).
  1D-myo-Inositol 1,3,4,6-tetrakisphosphate => 1D-myo-Inositol 1,3,4,5,6-pentakisphosphate. ATP + 1D-myo-Inositol 1,3,4,6-tetrakisphosphate <=> ADP + 1D-myo-Inositol 1,3,4,5,6-pentakisphosphate (R03478, EC 2.7.1.140). Catalysed by inositol-polyphosphate multikinase: 139367961, ipmkb (139376584).
  1D-myo-Inositol 1,3,4,5,6-pentakisphosphate => Phytic acid. Phytic acid + ADP <=> 1D-myo-Inositol 1,3,4,5,6-pentakisphosphate + ATP (R05202, EC 2.7.1.158). Catalysed by inositol-pentakisphosphate 2-kinase: 139369957, ippk (139414491).
  Phytic acid => 1-Diphosinositol pentakisphosphate. ATP + Phytic acid <=> ADP + 1-Diphosinositol pentakisphosphate (R05799, EC 2.7.4.24). Catalysed by inositol-hexakisphosphate/diphosphoinositol-pentakisphosphate 1-kinase: 139368777, ppip5k1a (139385008), 139406374, ppip5k2 (139408309).
  1-Diphosinositol pentakisphosphate => 1D-myo-Inositol 1,5-bis(diphosphate) 2,3,4,6-tetrakisphosphate. ATP + 1-Diphosinositol pentakisphosphate <=> ADP + 1D-myo-Inositol 1,5-bis(diphosphate) 2,3,4,6-tetrakisphosphate (R10548, EC 2.7.4.21). Catalysed by inositol-hexakisphosphate 5-kinase: 139371056, 139371238, 139371464, 139413547, 139413910, 139414280.
  Phytic acid => 5-PP-InsP5. ATP + Phytic acid <=> ADP + 5-PP-InsP5 (R09087, EC 2.7.4.21). Catalysed by inositol-hexakisphosphate 5-kinase: 139371056, 139371238, 139371464, 139413547, 139413910, 139414280.
  5-PP-InsP5 => 1D-myo-Inositol 1,5-bis(diphosphate) 2,3,4,6-tetrakisphosphate. ATP + 5-PP-InsP5 <=> ADP + 1D-myo-Inositol 1,5-bis(diphosphate) 2,3,4,6-tetrakisphosphate (R08964, EC 2.7.4.24). Catalysed by inositol-hexakisphosphate/diphosphoinositol-pentakisphosphate 1-kinase: 139368777, ppip5k1a, 139406374, ppip5k2.
  1D-myo-Inositol 1,3,4-trisphosphate => D-myo-Inositol 1,3-bisphosphate. 1D-myo-Inositol 1,3,4-trisphosphate + H2O <=> D-myo-Inositol 1,3-bisphosphate + Orthophosphate (R10950, EC 3.1.3.66). Catalysed by inositol polyphosphate-4-phosphatase: 139373075, 139374697, 139380593, 139399577, 139412922, 139415789, 139419032.
  D-myo-Inositol 1,3-bisphosphate => Inositol 1-phosphate. D-myo-Inositol 1,3-bisphosphate + H2O <=> Inositol 1-phosphate + Orthophosphate (R03330, EC 3.1.3.64). Catalysed by myotubularin: 139378819, 139415898.
  1D-myo-Inositol 1,3,4,5-tetrakisphosphate => 1D-myo-Inositol 1,3,4,5,6-pentakisphosphate. ATP + 1D-myo-Inositol 1,3,4,5-tetrakisphosphate <=> ADP + 1D-myo-Inositol 1,3,4,5,6-pentakisphosphate (R10953, EC 2.7.1.151). Catalysed by inositol-polyphosphate multikinase: 139367961, ipmkb.
  D-myo-Inositol 1,4,5-trisphosphate => 1D-myo-Inositol 1,4,5,6-tetrakisphosphate. ATP + D-myo-Inositol 1,4,5-trisphosphate <=> ADP + 1D-myo-Inositol 1,4,5,6-tetrakisphosphate (R05800, EC 2.7.1.151). Catalysed by inositol-polyphosphate multikinase: 139367961, ipmkb.
  1D-myo-Inositol 1,4,5,6-tetrakisphosphate => 1D-myo-Inositol 1,3,4,5,6-pentakisphosphate. ATP + 1D-myo-Inositol 1,4,5,6-tetrakisphosphate <=> ADP + 1D-myo-Inositol 1,3,4,5,6-pentakisphosphate (R05801, EC 2.7.1.151). Catalysed by inositol-polyphosphate multikinase: 139367961, ipmkb.
  1-Phosphatidyl-D-myo-inositol 4,5-bisphosphate => 1-Phosphatidyl-1D-myo-inositol 4-phosphate. 1-Phosphatidyl-D-myo-inositol 4,5-bisphosphate + H2O <=> 1-Phosphatidyl-1D-myo-inositol 4-phosphate + Orthophosphate (R04404, EC 3.1.3.36). Catalysed by inositol polyphosphate 5-phosphatase INPP5B/F: 139366382, 139366566, ocrl (139391189), 139393948; inositol polyphosphate 5-phosphatase INPP5E: 139389308, 139410776; synaptojanin: synj1 (139387851).
  1-Phosphatidyl-1D-myo-inositol 4-phosphate => 1-Phosphatidyl-1D-myo-inositol 3,4-bisphosphate. ATP + 1-Phosphatidyl-1D-myo-inositol 4-phosphate <=> ADP + 1-Phosphatidyl-1D-myo-inositol 3,4-bisphosphate (R05795, EC 2.7.1.154). Catalysed by phosphatidylinositol-4-phosphate 3-kinase: 139368954, pik3c2b (139370869), pik3c2g (139376070), 139406412, 139413711.
  1-Phosphatidyl-1D-myo-inositol 3,4-bisphosphate => 1-Phosphatidyl-1D-myo-inositol 3-phosphate. D-myo-Inositol 3,4-bisphosphate + H2O <=> 1D-myo-Inositol 3-phosphate + Orthophosphate (R04372, EC 3.1.3.66). Catalysed by inositol polyphosphate-4-phosphatase: 139373075, 139374697, 139380593, 139399577, 139412922, 139415789, 139419032.
  1-Phosphatidyl-1D-myo-inositol 3-phosphate => 1-Phosphatidyl-D-myo-inositol. 1-Phosphatidyl-1D-myo-inositol 3-phosphate + H2O <=> 1-Phosphatidyl-D-myo-inositol + Orthophosphate (R03363, EC 3.1.3.64, 3.1.3.67). Catalysed by myotubularin: 139378819, 139415898; phosphatidylinositol-3,4,5-trisphosphate 3-phosphatase and dual-specificity protein phosphatase PTEN: 139367975, 139376575, 139381117, 139411676.
  1-Phosphatidyl-D-myo-inositol => 1-Phosphatidyl-1D-myo-inositol 3-phosphate. ATP + 1-Phosphatidyl-D-myo-inositol <=> ADP + 1-Phosphatidyl-1D-myo-inositol 3-phosphate (R03362, EC 2.7.1.137, 2.7.1.154). Catalysed by phosphatidylinositol 3-kinase: 139378904; phosphatidylinositol-4-phosphate 3-kinase: 139368954, pik3c2b, pik3c2g, 139406412, 139413711.
  1-Phosphatidyl-1D-myo-inositol 3-phosphate => 1-Phosphatidyl-1D-myo-inositol 3,5-bisphosphate. ATP + 1-Phosphatidyl-1D-myo-inositol 3-phosphate <=> ADP + 1-Phosphatidyl-1D-myo-inositol 3,5-bisphosphate (R05802, EC 2.7.1.150). Catalysed by 1-phosphatidylinositol-3-phosphate 5-kinase: 139380872, 139400387.
  1-Phosphatidyl-1D-myo-inositol 3,5-bisphosphate => 1-Phosphatidyl-1D-myo-inositol 5-phosphate. 1-Phosphatidyl-1D-myo-inositol 3,5-bisphosphate + H2O <=> 1-Phosphatidyl-1D-myo-inositol 5-phosphate + Orthophosphate (R10928, EC 3.1.3.95). Catalysed by myotubularin: 139378819, 139415898; myotubularin-related protein 1/2: 139378823, 139415900, 139418361, mtmr2 (139423011); myotubularin-related protein 3/4: 139390191, 139410815, 139417938, mtmr4 (139420868); myotubularin-related protein 6/7/8: 139366677, mtmr7a (139390996), 139403139, mtmr8 (139418420), 139419073, mtmr6 (139420321); myotubularin-related protein 14: mtmr14 (139370742), 139413827.
  1-Phosphatidyl-1D-myo-inositol 5-phosphate => 1-Phosphatidyl-D-myo-inositol 4,5-bisphosphate. ATP + 1-Phosphatidyl-1D-myo-inositol 5-phosphate <=> ADP + 1-Phosphatidyl-D-myo-inositol 4,5-bisphosphate (R05803, EC 2.7.1.149). Catalysed by 1-phosphatidylinositol-5-phosphate 4-kinase: 139366930, pip4k2ca (139368449), 139370426, 139371004, 139416779, pip4k2aa (139420302), 139424626.
  1-Phosphatidyl-D-myo-inositol 4,5-bisphosphate => Phosphatidylinositol-3,4,5-trisphosphate. ATP + 1-Phosphatidyl-D-myo-inositol 4,5-bisphosphate <=> ADP + Phosphatidylinositol-3,4,5-trisphosphate (R04545, EC 2.7.1.153). Catalysed by phosphatidylinositol-4,5-bisphosphate 3-kinase catalytic subunit alpha/beta/delta: 139375876, 139379531, 139382907, 139385608, 139386701, 139409298, pik3cd (139416540).
  Phosphatidylinositol-3,4,5-trisphosphate => 1-Phosphatidyl-D-myo-inositol 4,5-bisphosphate. Phosphatidylinositol-3,4,5-trisphosphate + H2O <=> 1-Phosphatidyl-D-myo-inositol 4,5-bisphosphate + Orthophosphate (R04513, EC 3.1.3.67). Catalysed by phosphatidylinositol-3,4,5-trisphosphate 3-phosphatase and dual-specificity protein phosphatase PTEN: 139367975, 139376575, 139381117, 139411676.
  1-Phosphatidyl-D-myo-inositol 4,5-bisphosphate => 1-Phosphatidyl-1D-myo-inositol 5-phosphate. 1-Phosphatidyl-D-myo-inositol 4,5-bisphosphate + H2O <=> 1-Phosphatidyl-1D-myo-inositol 5-phosphate + Orthophosphate (R08981, EC 3.1.3.78). Catalysed by phosphatidylinositol-4,5-bisphosphate 4-phosphatase: 139372801, 139376363, pip4p1b (139379511), 139387109, 139391837.
  Phosphatidylinositol-3,4,5-trisphosphate => 1-Phosphatidyl-1D-myo-inositol 3,4-bisphosphate. Phosphatidylinositol-3,4,5-trisphosphate + H2O <=> 1-Phosphatidyl-1D-myo-inositol 3,4-bisphosphate + Orthophosphate (R09827, EC 3.1.3.36, 3.1.3.86). Catalysed by inositol polyphosphate 5-phosphatase INPP5B/F: 139366382, 139366566, ocrl, 139393948; phosphatidylinositol-3,4,5-trisphosphate 5-phosphatase 1: 139409584, inpp5d (139416142); phosphatidylinositol-3,4,5-trisphosphate 5-phosphatase 2: 139366236, 139382388, 139386300, 139391097; inositol polyphosphate 5-phosphatase INPP5E: 139389308, 139410776; synaptojanin: synj1.
  1-Phosphatidyl-1D-myo-inositol 3,4-bisphosphate => 1-Phosphatidyl-1D-myo-inositol 4-phosphate. 1-Phosphatidyl-1D-myo-inositol 3,4-bisphosphate + H2O <=> 1-Phosphatidyl-1D-myo-inositol 4-phosphate + Orthophosphate (R06875, EC 3.1.3.64). Catalysed by myotubularin: 139378819, 139415898.
  1-Phosphatidyl-1D-myo-inositol 4-phosphate => 1,2-Diacyl-sn-glycerol + 1D-myo-Inositol 1,4-bisphosphate. 1-Phosphatidyl-1D-myo-inositol 4-phosphate + H2O <=> 1D-myo-Inositol 1,4-bisphosphate + 1,2-Diacyl-sn-glycerol (R10952, EC 3.1.4.11). Catalysed by phosphatidylinositol phospholipase C, gamma-1: plcg1, 139398197, 139398613, 139409434; phosphatidylinositol phospholipase C, delta: 139364631, plcd1a, plcd3b, plcd4b, 139387509, 139396676, 139414164, 139420113, 139421127; phosphatidylinositol phospholipase C, beta: 139374245, 139378789, 139383571, 139383852, 139399621, 139407292, 139407293, 139415358, 139415359, 139415807; phosphatidylinositol phospholipase C, gamma-2: plcg2; phosphatidylinositol phospholipase C, epsilon: plce1, 139377121, 139381258, 139413086; phosphatidylinositol phospholipase C, zeta: 139383167.
  1-Phosphatidyl-1D-myo-inositol 4-phosphate => 1-Phosphatidyl-D-myo-inositol. 1-Phosphatidyl-1D-myo-inositol 4-phosphate + H2O <=> 1-Phosphatidyl-D-myo-inositol + Orthophosphate (R11680, EC 3.1.3.-). Catalysed by phosphatidylinositol 4-phosphatase: 139373849, 139390902, 139392091, 139423770; phosphatidylinositol 4-phosphatase: 139381354, inpp5f (139409410).
  1-Phosphatidyl-D-myo-inositol => 1-Phosphatidyl-1D-myo-inositol 5-phosphate. ATP + 1-Phosphatidyl-D-myo-inositol <=> ADP + 1-Phosphatidyl-1D-myo-inositol 5-phosphate (R10951, EC 2.7.1.150). Catalysed by 1-phosphatidylinositol-3-phosphate 5-kinase: 139380872, 139400387.

Other genes on the map
  139375089: calmodulin-1 [K02183]
  139382344: calmodulin-1 [K02183]
  139384099: calmodulin-1 isoform X1 [K02183]
  139384816: calmodulin-like protein 4 [K02183]
  139386358: calmodulin-1 [K02183]
  139388695: calmodulin-1 [K02183]
  calm2a (139410373): calmodulin 2a (phosphorylase kinase, delta) [K02183]
  139412263: calmodulin-like protein 4 [K02183]
  139418509: calmodulin-1 [K02183]
  prkcab (139365185): protein kinase C alpha type [K02677; EC 2.7.11.13]
  139370490: protein kinase C alpha type isoform X1 [K02677; EC 2.7.11.13]
  139424090: protein kinase C alpha type-like [K02677; EC 2.7.11.13]
  139424681: protein kinase C alpha type-like [K02677; EC 2.7.11.13]
  139413352: inositol 1,4,5-trisphosphate-gated calcium channel ITPR1-like [K04958]
  bpnt2 (139387097): inositol monophosphatase 3 [K15759; EC 3.1.3.7]
  139393666: protein kinase C beta type-like [K19662; EC 2.7.11.13]
  139421712: protein kinase C beta type-like [K19662; EC 2.7.11.13]
  139423634: protein kinase C beta type-like [K19662; EC 2.7.11.13]
  139379508: protein kinase C alpha type-like [K19663; EC 2.7.11.13]
  139405748: protein kinase C alpha type-like [K19663; EC 2.7.11.13]

Name of this pathway: Phosphatidylinositol signaling system - Oncorhynchus clarkii lewisi (westslope cutthroat trout)
KEGG pathway ocla04070
Class: Environmental Information Processing > Signal transduction
